AMP biosynthesis via salvage pathway in Arthrobacter wenxiniae

Class: Purine metabolism. Proteins placed by automatic annotation (unreviewed entries).

Sub-pathway: AMP from ADP
Step 1 of 1: adenylate kinase (EC 2.7.4.3). Genes: adk (G6034_18125, A0A7Y7M086)
  AMP + ATP = 2 ADP [RHEA:12973]
